Organism: Anthocerotibacter panamensis C109, genome GCF_018389385.1 (Cyanobacteriota); 6 of 9 orthologous groups of one pathway present.

- SecA, Preprotein translocase subunit SecA (COG0653): IL331_RS17305 (WP_218080609.1, 955 aa)
- SecE, Preprotein translocase subunit SecE (COG0690): IL331_RS17255 (WP_245395510.1, 79 aa)
- SecY, Preprotein translocase subunit SecY (COG0201): IL331_RS18165 (WP_218080772.1, 439 aa)
- Srp, Signal recognition particle GTPase Srp/Ffh (COG0541): IL331_RS08980 (WP_218082767.1, 474 aa)
- FtsY, Signal recognition particle GTPase FtsY (COG0552): IL331_RS13255 (WP_218079859.1, 418 aa)
- YidC, Membrane protein insertase Oxa1/YidC/SpoIIIJ (COG0706): IL331_RS08625 (WP_218082699.1, 369 aa)
Not found in this genome: SecB (COG1952), SecG (COG1314), Oxa1 (COG1422)

Pathway or system: Sec pathway.
